One subsystem of Path2Models BMID000000142031, a genome-scale metabolic model of Mycobacterium canettii (strain CIPT 140010059): 8 reactions and 13 genes.
The model assigns no subsystems; reactions are grouped by the KEGG pathway of their KEGG reaction, so a group may be only a fragment of its pathway. Arrows are two-way because the pipeline did not curate directions.

reaction | equation | compartment | EC | gene rule | PMID
L-Alanine:NAD+ oxidoreductase (deaminating) | H2O + L-alanine zwitterion + NAD(+) ⇌ H(+) + NADH(2-) + NH4(+) + pyruvate | intracellular | 1.4.1.1 | ald [MCAN_28081] or MCAN_RS01775 [MCAN_03391] | -
L-glutamate:NAD+ oxidoreductase (deaminating) | H2O + NAD(+) + L-glutamate ⇌ H(+) + NADH(2-) + NH4(+) + 2-oxoglutarate | intracellular | 1.4.1.2, 1.4.1.3, 1.4.1.4 | MCAN_RS13200 [MCAN_25151] or MCAN_RS20405 [MCAN_38801] or gltB [MCAN_38811] | -
Taurine, 2-oxoglutarate:O2 oxidoreductase (sulfite-forming) | CO(2) + ammonioacetaldehyde + succinate(2-) + HSO(3)(-) ⇌ 2-oxoglutarate + taurine + dioxygen | intracellular | 1.14.11.17 | MCAN_RS18035 [MCAN_34301] | -
3-Sulfo-L-alanine carboxy-lyase (taurine-forming) | H(+) + L-cysteate(1-) ⇌ CO(2) + taurine | intracellular | 4.1.1.-, 4.1.1.15, 4.1.1.29 | MCAN_RS18135 [MCAN_34491] | -
3-Sulfino-L-alanine carboxy-lyase | H(+) + 3-sulfino-L-alanine ⇌ CO(2) + hypotaurine zwitterion | intracellular | 4.1.1.15, 4.1.1.29 | MCAN_RS18135 [MCAN_34491] | -
(5-L-glutamyl)-peptide:taurine 5-glutamyltransferase | taurine + (5-L-Glutamyl)-peptide ⇌ a peptide + 5-Glutamyl-taurine | intracellular | 2.3.2.2 | ggtA [MCAN_07771] or MCAN_RS12720 [MCAN_24261] | -
acetyl-CoA:phosphate acetyltransferase | CoA + acetyl phosphate(2-) ⇌ acetyl-CoA(4-) + phosphate | intracellular | 2.3.1.8 | pta [MCAN_04061] or MetaCyc_GJCJ_410_MONOMER | -
ATP:acetate phosphotransferase | acetyl phosphate(2-) + ADP ⇌ acetate + ATP | intracellular | 2.7.2.1, 2.7.2.15 | MCAN_RS02120 [MCAN_04071] or MetaCyc_GJCJ_411_MONOMER | -

Genes: ald, MCAN_RS01775, MCAN_RS13200, MCAN_RS20405, gltB, MCAN_RS18035, pta, MetaCyc_GJCJ_410_MONOMER, MCAN_RS18135, ggtA, MCAN_RS12720, MCAN_RS02120, MetaCyc_GJCJ_411_MONOMER

Subsystem: Taurine and hypotaurine metabolism